MapMan bin: Coenzyme metabolism > thiamine pyrophosphate biosynthesis > thiazole biosynthesis
Species: Amborella trichopoda
Database: MapMan bin assignment (PLAZA 5.0)
Identifier: 7.2.2
Parent bin: Coenzyme metabolism > thiamine pyrophosphate biosynthesis
Child terms with annotated genes: Coenzyme metabolism > thiamine pyrophosphate biosynthesis > thiazole biosynthesis > biosynthetic protein (Thi4) (1); Coenzyme metabolism > thiamine pyrophosphate biosynthesis > thiazole biosynthesis > hydoxyethylthiazole kinase (1)

Coenzyme metabolism > thiamine pyrophosphate biosynthesis > thiazole biosynthesis > biosynthetic protein (Thi4) (1):
ATR0686G081

Coenzyme metabolism > thiamine pyrophosphate biosynthesis > thiazole biosynthesis > hydoxyethylthiazole kinase (1):
- ATR0787G198
